Organism: Lentinus tigrinus ALCF2SS1-6. Proteins placed by automatic annotation (unreviewed entries).

Sub-pathway: UMP from uridine
Step 1 of 1: uridine/cytidine kinase (EC 2.7.1.48). Genes: L227DRAFT_502604 (A0A5C2S815)
  uridine + ATP = UMP + ADP + H(+) [RHEA:16825]
  cytidine + ATP = CMP + ADP + H(+) [RHEA:24674]

Pathway: UMP biosynthesis via salvage pathway (pyrimidine metabolism) in Lentinus tigrinus ALCF2SS1-6.
